O-Antigen nucleotide sugar biosynthesis - Planktothrix agardhii
KEGG pathway pagh00541
Organism: Planktothrix agardhii (Prokaryotes > Bacteria > Cyanobacteriota > Planktothrix)
The steps and any description are KEGG's general ones. This genome's genes are matched to them by orthology.
Only part of this genome's gene assignments is listed here.
Class: Metabolism > Glycan biosynthesis and metabolism

dTDP-L-Rha biosynthesis, Glc-1P => dTDP-L-Rha (module M00793, complete in this genome):
1. D-Glucose 1-phosphate => dTDP-glucose. dTTP + D-Glucose 1-phosphate <=> Diphosphate + dTDP-glucose (R02328, EC 2.7.7.24). Catalysed by glucose-1-phosphate thymidylyltransferase: rfbA (NIES204_28010).
2. dTDP-glucose => dTDP-4-oxo-6-deoxy-D-glucose. dTDP-glucose <=> dTDP-4-oxo-6-deoxy-D-glucose + H2O (R06513, EC 4.2.1.46). Catalysed by dTDP-glucose 4,6-dehydratase: rfbB (NIES204_04850).
3. dTDP-4-oxo-6-deoxy-D-glucose <=> dTDP-4-dehydro-beta-L-rhamnose (R06514, EC 5.1.3.13). Catalysed by dTDP-4-dehydrorhamnose 3,5-epimerase: rfbC (NIES204_27990).
4. dTDP-4-dehydro-beta-L-rhamnose => dTDP-L-rhamnose. dTDP-L-rhamnose + NADP+ <=> dTDP-4-dehydro-beta-L-rhamnose + NADPH + H+ (R02777, EC 1.1.1.133). Catalysed by dTDP-4-dehydrorhamnose reductase: NIES204_02360, rfbD (NIES204_28000).

GDP-L-Fuc biosynthesis, GDP-Man => GDP-L-Fuc (module M01016, complete in this genome):
1. GDP-mannose => GDP-4-dehydro-6-deoxy-D-mannose. GDP-mannose <=> GDP-4-dehydro-6-deoxy-D-mannose + H2O (R00888, EC 4.2.1.47). Catalysed by GDPmannose 4,6-dehydratase: NIES204_22900, NIES204_24550, NIES204_35590.
2. GDP-4-dehydro-6-deoxy-D-mannose => GDP-L-fucose. GDP-L-fucose + NADP+ <=> GDP-4-dehydro-6-deoxy-D-mannose + NADPH + H+ (R05692, EC 1.1.1.271). Catalysed by GDP-L-fucose synthase: wcaG (NIES204_24540).

CDP-Abe biosynthesis, Glc-1P => CDP-Abe (module M01030, partly present):
1. D-Glucose 1-phosphate <=> CDP-glucose. CTP + D-Glucose 1-phosphate <=> Diphosphate + CDP-glucose (R00956, EC 2.7.7.33). Catalysed by glucose-1-phosphate cytidylyltransferase: NIES204_22880.
2. CDP-glucose => CDP-4-dehydro-6-deoxy-D-glucose. CDP-glucose <=> CDP-4-dehydro-6-deoxy-D-glucose + H2O (R02426, EC 4.2.1.45). Catalysed by CDP-glucose 4,6-dehydratase: NIES204_22870.
3. CDP-4-dehydro-6-deoxy-D-glucose => CDP-4-dehydro-3,6-dideoxy-D-glucose. CDP-4-dehydro-3,6-dideoxy-D-glucose + NAD+ + H2O <=> CDP-4-dehydro-6-deoxy-D-glucose + NADH + H+ (R03391, EC 1.17.1.1). Catalysed by CDP-4-dehydro-6-deoxyglucose reductase, E1: NIES204_22850. Alternatively: CDP-4-dehydro-3,6-dideoxy-D-glucose + NADP+ + H2O <=> CDP-4-dehydro-6-deoxy-D-glucose + NADPH + H+ (R03392, EC 1.17.1.1). Catalysed by CDP-4-dehydro-6-deoxyglucose reductase, E1: NIES204_22850.
4. CDP-4-dehydro-3,6-dideoxy-D-glucose => CDP-abequose. Reaction R08711.

Further reactions:
- UDP-glucose => UDP-glucuronate. UDP-glucose + H2O + 2 NAD+ <=> UDP-glucuronate + 2 NADH + 2 H+ (R00286, EC 1.1.1.22). Catalysed by UDPglucose 6-dehydrogenase: NIES204_12510.
- D-glycero-beta-D-manno-Heptose 7-phosphate => D-glycero-beta-D-manno-Heptose 1,7-bisphosphate. ATP + D-glycero-beta-D-manno-Heptose 7-phosphate <=> ADP + D-glycero-beta-D-manno-Heptose 1,7-bisphosphate (R05646, EC 2.7.1.167). Catalysed by D-glycero-beta-D-manno-heptose-7-phosphate kinase: NIES204_00250.
- D-glycero-beta-D-manno-Heptose 1-phosphate => ADP-D-glycero-beta-D-manno-heptose. ATP + D-glycero-beta-D-manno-Heptose 1-phosphate <=> Diphosphate + ADP-D-glycero-beta-D-manno-heptose (R05644, EC 2.7.7.70). Catalysed by D-glycero-beta-D-manno-heptose 1-phosphate adenylyltransferase: NIES204_17440.
- D-Ribulose 5-phosphate <=> D-Arabinose 5-phosphate. D-Arabinose 5-phosphate <=> D-Ribulose 5-phosphate (R01530, EC 5.3.1.13). Catalysed by arabinose-5-phosphate isomerase: NIES204_43810.
- UDP-N-acetyl-alpha-D-glucosamine <=> UDP-N-acetyl-D-mannosamine (R00420, EC 5.1.3.14). Catalysed by UDP-N-acetylglucosamine 2-epimerase (non-hydrolysing): wecB (NIES204_18840).
- D-Mannose 1-phosphate <=> GDP-mannose. GTP + D-Mannose 1-phosphate <=> Diphosphate + GDP-mannose (R00885, EC 2.7.7.13). Catalysed by mannose-1-phosphate guanylyltransferase: NIES204_02690; mannose-1-phosphate guanylyltransferase: NIES204_32750; mannose-1-phosphate guanylyltransferase / phosphomannomutase: NIES204_08450.
- N-Acetyl-alpha-D-glucosamine 1-phosphate => UDP-N-acetyl-alpha-D-glucosamine. UTP + N-Acetyl-alpha-D-glucosamine 1-phosphate <=> Diphosphate + UDP-N-acetyl-alpha-D-glucosamine (R00416, EC 2.7.7.23). Catalysed by bifunctional UDP-N-acetylglucosamine pyrophosphorylase / glucosamine-1-phosphate N-acetyltransferase: glmU (NIES204_22020).

Modules complete in this genome:
- dTDP-L-Rha biosynthesis, Glc-1P => dTDP-L-Rha (M00793)
- GDP-L-Fuc biosynthesis, GDP-Man => GDP-L-Fuc (M01016)
